Chromatin organisation > DNA methylation > RNA-directed DNA methylation (RdDM) pathway > downstream SUVH-DNAJ methylation reader complex
Magnolia biondii, MapMan bin assignment (PLAZA 5.0)

Identifier: 12.5.1.16
Parent bin: Chromatin organisation > DNA methylation > RNA-directed DNA methylation (RdDM) pathway
Child terms with annotated genes: Chromatin organisation > DNA methylation > RNA-directed DNA methylation (RdDM) pathway > downstream SUVH-DNAJ methylation reader complex > methylated DNA binding component SUVH1/3 (2); Chromatin organisation > DNA methylation > RNA-directed DNA methylation (RdDM) pathway > downstream SUVH-DNAJ methylation reader complex > chaperone component DNAJ1/2 (1)

Chromatin organisation > DNA methylation > RNA-directed DNA methylation (RdDM) pathway > downstream SUVH-DNAJ methylation reader complex > methylated DNA binding component SUVH1/3 (2):
MBI19_g25013_MAGBIO, MBI13_g45496_MAGBIO

Chromatin organisation > DNA methylation > RNA-directed DNA methylation (RdDM) pathway > downstream SUVH-DNAJ methylation reader complex > chaperone component DNAJ1/2 (1):
- MBI02_g32604_MAGBIO
